One subsystem of phaeogem Aureococcus anophagefferens, a genome-scale metabolic model of Aureococcus anophagefferens: 5 reactions and 12 genes.

1. (3R)-3-hydroxydecanoyl-[acyl-carrier protein] hydro-lyase
   a (3R)-3-hydroxydecanoyl-[acp] → a (2E)-dec-2-enoyl-[acp] + H2O  (cytosol)
   Genes: EGB02748

2. RXN0-2141
   a (3Z)-dec-3-enoyl-[acp] + a malonyl-[acp] + H+ → a soluble [acyl-carrier protein] + CO2 + a (5Z)-3-oxododec-5-enoyl-[acp]  (cytosol)
   Genes: EGB10287

3. RXN0-2142
   a (5Z)-3-oxododec-5-enoyl-[acp] + NADPH + H+ → a (3R,5Z)-3-hydroxydodec-5-enoyl-[acp] + NADP+  (cytosol)
   Genes: (EGB12733) or (EGB12205 and EGB10725 and EGB09584 and EGB01734) or (EGB10505) or (EGB08357)

4. RXN0-2144
   a (3R,5Z)-3-hydroxydodec-5-enoyl-[acp] → H2O + a (2E,5Z)-dodeca-3,5-dienoyl-[acp]  (cytosol)
   Genes: EGB02748

5. RXN0-2145
   a (2E,5Z)-dodeca-3,5-dienoyl-[acp] + NADH + H+ → NAD+ + a (5Z)-dodec-5-enoyl-[acp]  (cytosol)
   Genes: (EGB12383) or (EGB03883 and EGB08615)

Subsystem: (5Z)-dodecenoate biosynthesis I